L-threonine biosynthesis in Brucella gallinifaecis

Class: Amino-acid biosynthesis. Proteins placed by automatic annotation (unreviewed entries).

Sub-pathway: L-threonine from L-aspartate
Step 1 of 5: aspartate kinase (EC 2.7.2.4). Genes: FHY56_12070 (A0A502BLC6)
  L-aspartate + ATP = 4-phospho-L-aspartate + ADP [RHEA:23776]
Step 2 of 5: aspartate-semialdehyde dehydrogenase (EC 1.2.1.11). Genes: asd (FHY56_15250, A0A502BJK0)
  L-aspartate 4-semialdehyde + phosphate + NADP(+) = 4-phospho-L-aspartate + NADPH + H(+) [RHEA:24284]
Step 4 of 5: homoserine kinase (EC 2.7.1.39). Genes: thrB (FHY56_05590, A0A502BPJ7)
  L-homoserine + ATP = O-phospho-L-homoserine + ADP + H(+) [RHEA:13985]
Step 5 of 5: threonine synthase (EC 4.2.3.1). Genes: FHY56_05535 (A0A502BS67)
  O-phospho-L-homoserine + H2O = L-threonine + phosphate [RHEA:10840]

Not placed at a step:
Other members. Genes: FHY56_06760 (A0A502BP77)
